NAD(+) biosynthesis in Chloropicon primus

Class: Cofactor biosynthesis. Proteins placed by automatic annotation (unreviewed entries).

Sub-pathway: iminoaspartate from L-aspartate (oxidase route)
Step 1 of 1: L-aspartate oxidase (EC 1.4.3.16). Genes: A3770_20p85880 (A0A5B8N2H4)
  L-aspartate + O2 = iminosuccinate + H2O2 [RHEA:25876]

Sub-pathway: nicotinamide D-ribonucleotide from 5-phospho-alpha-D-ribose 1-diphosphate and nicotinamide
Step 1 of 1: nicotinamide phosphoribosyltransferase (EC 2.4.2.12). Genes: A3770_13p69280 (A0A5B8MY27)
  beta-nicotinamide D-ribonucleotide + diphosphate = 5-phospho-alpha-D-ribose 1-diphosphate + nicotinamide + H(+) [RHEA:16149]

Sub-pathway: nicotinate D-ribonucleotide from quinolinate
Step 1 of 1: nicotinate-nucleotide diphosphorylase (carboxylating) (EC 2.4.2.19). Genes: A3770_01p02870 (A0A5B8MBW3)
  nicotinate beta-D-ribonucleotide + CO2 + diphosphate = quinolinate + 5-phospho-alpha-D-ribose 1-diphosphate + 2 H(+) [RHEA:12733]

Sub-pathway: deamido-NAD(+) from nicotinate D-ribonucleotide
Step 1 of 1: nicotinate-nucleotide adenylyltransferase (EC 2.7.7.18); nicotinamide-nucleotide adenylyltransferase (EC 2.7.7.1). Genes: A3770_12p65360 (A0A5B8MTB9)
  nicotinate beta-D-ribonucleotide + ATP + H(+) = deamido-NAD(+) + diphosphate [RHEA:22860]
  beta-nicotinamide D-ribonucleotide + ATP + H(+) = diphosphate + NAD(+) [RHEA:21360]

Sub-pathway: NAD(+) from deamido-NAD(+) (L-Gln route)
Step 1 of 1: NAD(+) synthase (glutamine-hydrolyzing) (EC 6.3.5.1). Genes: A3770_01p00130 (A0A5B8MD17)
  deamido-NAD(+) + L-glutamine + ATP + H2O = L-glutamate + AMP + diphosphate + NAD(+) + H(+) [RHEA:24384]

Not placed at a step:
Other members. Genes: A3770_20p85850 (A0A5B8MZH6)
